Glycolysis in Vagococcus entomophilus

Class: Carbohydrate degradation. Proteins placed by automatic annotation (unreviewed entries).

Sub-pathway: D-glyceraldehyde 3-phosphate and glycerone phosphate from D-glucose
Step 2 of 4: glucose-6-phosphate isomerase (EC 5.3.1.9). Genes: pgi (CBF30_05365, A0A430AKQ0)
  alpha-D-glucose 6-phosphate = beta-D-fructose 6-phosphate [RHEA:11816]
Step 3 of 4: 6-phosphofructokinase (EC 2.7.1.11). Genes: pfkA (CBF30_02280, A0A430AJA2)
  beta-D-fructose 6-phosphate + ATP = beta-D-fructose 1,6-bisphosphate + ADP + H(+) [RHEA:16109]

Sub-pathway: D-glyceraldehyde 3-phosphate from glycerone phosphate
Step 1 of 1: triose-phosphate isomerase (EC 5.3.1.1). Genes: tpiA (CBF30_01130, A0A430AIC6)
  D-glyceraldehyde 3-phosphate = dihydroxyacetone phosphate [RHEA:18585]

Sub-pathway: pyruvate from D-glyceraldehyde 3-phosphate
Step 2 of 5: phosphoglycerate kinase (EC 2.7.2.3). Genes: pgk (CBF30_01125, A0A430AIF9)
  (2R)-3-phosphoglycerate + ATP = (2R)-3-phospho-glyceroyl phosphate + ADP [RHEA:14801]
Step 3 of 5: phosphoglycerate mutase (2,3-diphosphoglycerate-dependent) (EC 5.4.2.11); phosphoglycerate mutase (2,3-diphosphoglycerate-independent) (EC 5.4.2.12). Genes: gpmA (CBF30_06200, A0A430AG45), gpmI (CBF30_01135, A0A430AIP1)
  (2R)-2-phosphoglycerate = (2R)-3-phosphoglycerate [RHEA:15901]
Step 4 of 5: phosphopyruvate hydratase (EC 4.2.1.11). Genes: eno (CBF30_01140, A0A430AIQ7)
  (2R)-2-phosphoglycerate = phosphoenolpyruvate + H2O [RHEA:10164]
Step 5 of 5: pyruvate kinase (EC 2.7.1.40). Genes: CBF30_02285 (A0A430AJC3)
  pyruvate + ATP = phosphoenolpyruvate + ADP + H(+) [RHEA:18157]
